Organism: Physcomitrium patens
Source: MapMan bin assignment (MapMan 3, cosmoss V1.6)

Phosphatie (1):
Pp1s71_140V6.1

MapMan bin: Mineral Nutrition
Identifier: 991
Child terms with annotated genes: Mineral Nutrition > phosphatie (1)
